# Thiosulfate Disproportionation III (SMP0477380)

Organism: Bacteroides graminisolvens DSM 19988 = JCM 15093
Category: Metabolite Pathway / Metabolic
Propagated by homology from SMP0002072

## Description
Thiosulfate sulfurtransferase (also known as rhodanese) can facilitate the transfer of a sulfur atom from sulfur donors to nucleophilic sulfur acceptors, and it has been found in many major phyla (prokaryotic and eukaryotic). The role of thiosulfate sulfurtransferase might be the detoxification of cyanide in both bacteria and mammals, or it might also involve in formation of prosthetic groups in iron-sulfur proteins. In this pathway, thiosulfate and hydrogen cyanide have been catalyzed by thiosulfate sulfurtransferase to form thiocyanate and sulfite. Sulfite is used in later sulfur metabolism.

## Proteins
NADH dehydrogenase; Cyclase; Membrane protein; ABC transporter; Molybdenum transport system permease protein modB; Spermidine/putrescine import ATP-binding protein PotA

## Genes in the diagram
dacA, JCM15093_3313, JCM15093_2902, JCM15093_447, potA

## Compounds and other labels in the diagram
ABC Transporter; Adenosine diphosphate; Adenosine triphosphate; Hydrogen cyanide; Hydrogen Ion; Phosphate; Protein; Sulfite; Thiocyanate; Thiosulfate; Water